Organism: Mus musculus (translated from human by orthology)
Evidence: text mining, prediction, high-throughput screens or automatic expansion of pathway diagrams; not curated as such by hand

Text-mined or predicted regulation:
Foxa1 (Hepatocyte nuclear factor 3-alpha) regulates transcription of [this gene product] [PAZAR, DoRothEA confidence D; PMID 21572391]
Hif1a (Hypoxia-inducible factor 1-alpha) regulates transcription of [this gene product] [ARACNe-GTEx, HTRIdb, PAZAR, DoRothEA confidence D; PMID 19828020]
Transcription factors without a cited paper, each regulates transcription of [this gene product]: Ahr, Arnt, Eomes, Etv6, Lef1, Ncoa1, Ncoa2, Ncoa3, Pou4f2, Six2, Zfp273, Zfp457, Zfp58, Zfp595, Zfp708, Zfp738, Zfp85, Znf728 [ReMap, DoRothEA confidence D]; Cebpa, Ctcf, E2f1, Egr1, Fos, Gata2, Gata3, Hnf4a, Prdm14, Sox2, Tal1, Tfap2c, Tp53 [PAZAR, DoRothEA confidence D]; Esr1 [PAZAR, ReMap, DoRothEA confidence B]; Ets1 [ARACNe-GTEx, ReMap, DoRothEA confidence C]

Target: Adamts9
Identifier: E9PUN6
Protein name: A disintegrin and metalloproteinase with thrombospondin motifs 9